DNA replication in Nitrosomonas marina

Class: Genetic information processing. Proteins placed by automatic annotation (unreviewed entries).

Member: ribonucleoside-diphosphate reductase (EC 1.17.4.1). Genes: SAMN05216326_11365 (A0A1I0C7A6), SAMN05216326_11366 (A0A1I0C7C6)
  a 2'-deoxyribonucleoside 5'-diphosphate + [thioredoxin]-disulfide + H2O = a ribonucleoside 5'-diphosphate + [thioredoxin]-dithiol [RHEA:23252]
